Lysine degradation I

Organism: Cannabis sativa
Source: Plant Reactome R-CSC-1119446; GO: L-lysine catabolic process (GO:0019477)

Inferred computationally, by protein orthology, from the curated rice pathway; names of forms and residue numbers follow that pathway's proteins.

Parent pathway: Amino acid catabolism

Steps:

1. Lysine decarboxylase
Inputs: L-Lys
Outputs: CO2 + cadaverine
Takes place in: cytosol
Catalysed by: evm.TU.08.301, lysine decarboxylase activity (EC 4.1.1.18)
Where:
  L-Lys = L-lysinium(1+)

Members (1): evm.TU.08.301